Organism: Aquilegia oxysepala
Source: MapMan bin assignment (PLAZA 5.0)

Genes assigned to this bin (1):
- Aqoxy4G00488

MapMan bin: Coenzyme metabolism > chlorophyll metabolism > chlorophyll biosynthesis > magnesium-chelatase complex > component CHLI
Identifier: 7.13.1.1.3
Parent bin: Coenzyme metabolism > chlorophyll metabolism > chlorophyll biosynthesis > magnesium-chelatase complex
